One subsystem of Leucobacter sp. isolate H4 (Dengtongchu/Genome-metabolic-model), a genome-scale metabolic model of Leucobacter sp.: 12 reactions and 15 genes.
The model file names no subsystems; reactions are grouped by the subsystem or pathway that their identifiers have in BiGG, VMH, KEGG or MetaCyc, so a group may be only a fragment of its pathway.

1. D-serine dehydrogenase
   NADP+ + D-Serine <=> 2-Aminomalonate semialdehyde + H+ + NADPH  (cytosol)
   Genes: XPP27659_1

2. L-serine dehydrogenase, EC 1.1.1.276
   NADP+ + L-Serine <=> 2-Aminomalonate semialdehyde + H+ + NADPH  (cytosol)
   Genes: XPP27659_1

3. Glycerate kinase, EC 2.7.1.165, 2.7.1.31
   ATP + (R)-Glycerate => D-Glycerate 2-phosphate + ADP + H+  (cytosol)
   Genes: XPP25771_1

4. Phosphoglycerate dehydrogenase, EC 1.1.1.95
   3-Phospho-D-glycerate + NAD+ => 3-Phosphohydroxypyruvate + H+ + NADH  (cytosol)
   Genes: XPP26342_1 and XPP27213_1

5. Phosphoserine transaminase, EC 2.6.1.52
   3-Phosphohydroxypyruvate + L-Glutamate => 2-Oxoglutarate + O-Phospho-L-serine  (cytosol)
   Genes: XPP27482_1

6. Phosphoserine phosphatase (L-serine), EC 3.1.3.3
   H2O + O-Phospho-L-serine => Phosphate + L-Serine  (cytosol)
   Genes: XPP25846_1 or (XPP25846_1 and XPP27009_1)

7. Glycine hydroxymethyltransferase, reversible, EC 2.1.2.1
   L-Serine + 5,6,7,8-Tetrahydrofolate <=> Glycine + H2O + 5,10-Methylenetetrahydrofolate  (cytosol)
   Genes: XPP26115_1 or XPP27712_1

8. L-serine deaminase, EC 4.3.1.15, 4.3.1.17, 4.3.1.19
   L-Serine => Ammonium + Pyruvate  (cytosol)
   Genes: XPP26114_1 or XPP27824_1

9. Sarcosine oxidase, EC 1.5.3.1
   H2O + O2 + Sarcosine => Formaldehyde + Glycine + Hydrogen peroxide  (cytosol)
   Genes: XPP26781_1 or XPP27289_1

10. D-serine deaminase, EC 4.3.1.18
   D-Serine => Ammonium + Pyruvate  (cytosol)
   Genes: XPP26114_1

11. S-2-hydroxyglutarate oxidase
   (S)-2-Hydroxyglutarate + O2 => 2-Oxoglutarate + Hydrogen peroxide  (cytosol)
   Genes: XPP26918_1

12. L-threonine dehydrogenase, EC 1.1.1.103
   NAD+ + L-Threonine => L-2-Amino-3-oxobutanoate + H+ + NADH  (cytosol)
   Genes: XPP26993_1

Subsystem: Glycine and Serine Metabolism